# Penicillin and cephalosporin biosynthesis - Sphingopyxis sp. J-6
KEGG pathway spjj00311
Organism: Sphingopyxis sp. J-6 (Prokaryotes > Bacteria > Alphaproteobacteria > Sphingopyxis)
The steps and any description are KEGG's general ones. This genome's genes are matched to them by orthology.
Class: Metabolism > Biosynthesis of other secondary metabolites

Penicillins (Penams) and cephalosporins (cephems) are beta-lactam antibiotics containing 6-aminopenicillanate (6-APA) and 7-aminocephalosporanate (7-ACA) nuclei, respectively. 6-APA and 7-ACA are key intermediates for a variety of semisynthetic penicillin and cephalosporin derivatives. Penicillins are produced only by fungi, while cephalosporins (including cephamycins) are produced by fungi and bacteria. Both antibiotics are synthesized from L-2-aminoadipate, L-cysteine and L-valine through a common pathway. It starts with the condensation of these three amino acids by the non-ribosomal peptide synthetase to form the tripeptide delta-(L-2-aminoadipyl)-L-cysteinyl-D-valine (ACV). The linear ACV tripeptide is then converted to bicyclic isopenicillin N by isopenicillin N synthase, in which the beta-lactam ring is formed. Isopenicillin N is the branch point of penicillin and cephalosporin pathways.

## Reactions
Penicillin => 6-Aminopenicillanate. Penicillin + H2O <=> Carboxylate + 6-Aminopenicillanate (R02170, EC 3.5.1.11). Catalysed by penicillin G amidase: V6U71_04235.
Penicillin => Penicilloic acid. Penicillin + H2O <=> Penicilloic acid (R06363, EC 3.5.2.6). Catalysed by beta-lactamase class A: bla (V6U71_11375), V6U71_17390.
